Organism: Nocardioides guangzhouensis. Proteins placed by automatic annotation (unreviewed entries).

Member: glucose-1-phosphate adenylyltransferase (EC 2.7.7.27). Genes: glgC (EKO23_20210, A0A4Q4Z7T8)
  alpha-D-glucose 1-phosphate + ATP + H(+) = ADP-alpha-D-glucose + diphosphate [RHEA:12120]
Member: maltokinase (EC 2.7.1.175). Genes: EKO23_09305 (A0A4Q4ZGS6)
  D-maltose + ATP = alpha-maltose 1-phosphate + ADP + H(+) [RHEA:31915]
Other members. Genes: glgB (EKO23_09300, A0A4Q4ZFA9)

Pathway: glycogen biosynthesis (glycan biosynthesis) in Nocardioides guangzhouensis.
